Heme A biosynthesis in Jannaschia aquimarina

Class: Porphyrin-containing compound metabolism. Proteins placed by automatic annotation (unreviewed entries).

Sub-pathway: heme A from heme O
Step 1 of 1: heme a synthase (EC 1.17.99.9). Genes: ctaA (jaqu_22920, A0A0D1CMJ8)
  Fe(II)-heme o + 2 A + H2O = Fe(II)-heme a + 2 AH2 [RHEA:63388]
